BCKDH synthesizes BCAA-CoA from KIC, KMVA, KIV

Organism: Canis familiaris
Source: Reactome R-CFA-9859138

Inferred computationally, by protein orthology, from the curated human pathway; names of forms and residue numbers follow that pathway's proteins.

References, PMID: 11839747, 2188967, 15946682, 7918575, 10745006, 33050626

Parent pathway: Branched-chain amino acid catabolism

Steps in order, forming a cycle whose starting point here is arbitrary:

(1) BCKDHA:BCKDHB tetramer decarboxylates KIC, KMVA, KIV
Reaction: H+ + BCAAs + Lipo-K105-DBT → 2-Methylbutyryl-lipoH2-K105-DBT + CO2
Compartment: mitochondrial matrix
Catalysed by: BCKDH, oxidoreductase activity, acting on the aldehyde or oxo group of donors, disulfide as acceptor (EC 1.2.4)
Where:
  BCAAs = any of KIC, KMVA, KIV
  KIC = 4-methyl-2-oxopentanoate
  KMVA = (S)-3-methyl-2-oxovalerate
  KIV = 3-methyl-2-oxobutanoate
  Lipo-K105-DBT: with N6-lipoyl-L-lysine at 105
  2-Methylbutyryl-lipoH2-K105-DBT: with N6-lipoyl-L-lysine at 105
  BCKDH = complex of 12 BCKDHA:BCKDHB tetramer, 24 Lipo-K105-DBT, 6 DLD dimer:2xFAD
  BCKDHA:BCKDHB tetramer = complex of 2 TDP, 2 BCKDHA (TMEM91), 2 Ghost homologue of BCKDHB, 4 K+
  TDP = thiamine(1+) diphosphate(3-)
  DLD dimer:2xFAD = complex of 2 DLD, 2 FAD
References, PMID: 10745006
Follows, from another pathway: 2-oxoglutarate + L-valine => 3-methyl-2-oxobutanoate + L-glutamate (in Branched-chain amino acid catabolism); leu, ile, or val + alpha-ketoglutarate <=> a-ketoisocaproate, a-keto-b-methylvalerate, or a-ketoisovalerate + glutamate [BCAT2] (in Branched-chain amino acid catabolism); PPM1K dephosphorylates p-BCKDH (in Branched-chain amino acid catabolism)
Followed by: step 2

(2) DBT transfers BCAA to CoA
Reaction: 2-Methylbutyryl-lipoH2-K105-DBT + CoA → LipoH2-K105-DBT + BCAA-CoAs
Compartment: mitochondrial matrix
Catalysed by: BCKDH, acyltransferase activity, transferring groups other than amino-acyl groups (active unit: Lipo-K105-DBT) (EC 2.3.1)
Where:
  CoA = coenzyme A(4-)
  LipoH2-K105-DBT: with N6-lipoyl-L-lysine at 105
  BCAA-CoAs = any of 2MBUT-CoA, ISB-CoA, ISV-CoA
  2MBUT-CoA = (R)-2-methylbutanoyl-CoA(4-)
  ISB-CoA = isobutyryl-CoA(4-)
  ISV-CoA = isovaleryl-CoA(4-)
References, PMID: 35799415
Follows, from another pathway: PPM1K dephosphorylates p-BCKDH (in Branched-chain amino acid catabolism)
Followed by: step 3
Leads on, in another pathway, to: CRAT transfers ISB to CAR (in Branched-chain amino acid catabolism); alpha-methylbutyryl-CoA + FAD => tiglyl-CoA + FADH2 (in Branched-chain amino acid catabolism); isobutyryl-CoA + FAD => methacrylyl-CoA + FADH2 (in Branched-chain amino acid catabolism); GLYAT transfers ISB to glycine (in Branched-chain amino acid catabolism); isovaleryl-CoA + FAD => beta-methylcrotonyl-CoA + FADH2 (in Branched-chain amino acid catabolism)

(3) DLD dimer dehydrogenates dihydrolipoyl
Reaction: LipoH2-K105-DBT + NAD → H+ + NADH + Lipo-K105-DBT
Compartment: mitochondrial matrix
Catalysed by: BCKDH, dihydrolipoyl dehydrogenase (NADH) activity (active unit: DLD dimer:2xFAD) (EC 1.8.1.4)
References, PMID: 26456061, 28579060, 15946682, 37701333
Follows, from another pathway: PPM1K dephosphorylates p-BCKDH (in Branched-chain amino acid catabolism)
Followed by: step 1

Members (3): DBT, DLD, TMEM91